A KEGG organism pathway
Organism: Humulus lupulus (common hop) (Eukaryotes > Plants > Eudicots > Hemp family)
Projected from a reference pathway through KEGG orthologs, so not all of it need apply to this organism.
Only part of this genome's gene assignments is listed here.

[Reactions]
p-Coumaroyl-CoA => 4-Coumaroylshikimate. p-Coumaroyl-CoA + Shikimate <=> CoA + 4-Coumaroylshikimate (R02416, EC 2.3.1.133). Catalysed by shikimate O-hydroxycinnamoyltransferase: 133783943, 133783964, 133820891, 133823745, 133823746, 133823766, 133823783.
5-O-Caffeoylshikimic acid => Caffeoyl-CoA. 5-O-Caffeoylshikimic acid + CoA <=> Caffeoyl-CoA + Shikimate (R07433, EC 2.3.1.133). Catalysed by shikimate O-hydroxycinnamoyltransferase: 133783943, 133783964, 133820891, 133823745, 133823746, 133823766, 133823783.
p-Coumaroyl-CoA => p-Coumaroyl quinic acid. p-Coumaroyl-CoA + Quinate <=> CoA + p-Coumaroyl quinic acid (R07432, EC 2.3.1.133). Catalysed by shikimate O-hydroxycinnamoyltransferase: 133783943, 133783964, 133820891, 133823745, 133823746, 133823766, 133823783.
Chlorogenate => Caffeoyl-CoA. Caffeoyl-CoA + Quinate <=> CoA + Chlorogenate (R01945, EC 2.3.1.133). Catalysed by shikimate O-hydroxycinnamoyltransferase: 133783943, 133783964, 133820891, 133823745, 133823746, 133823766, 133823783.

This pathway is Stilbenoid, diarylheptanoid and gingerol biosynthesis - Humulus lupulus (common hop).
KEGG pathway hlp00945
Class: Metabolism > Biosynthesis of other secondary metabolites
